N-acetylneuraminate degradation in Hipposideros armiger

Class: Amino-sugar metabolism. Proteins placed by automatic annotation (unreviewed entries).

Sub-pathway: D-fructose 6-phosphate from N-acetylneuraminate
Step 4 of 5: N-acetylglucosamine-6-phosphate deacetylase (EC 3.5.1.25). Genes: AMDHD2 (A0A8B7RSY2)
  N-acetyl-D-glucosamine 6-phosphate + H2O = D-glucosamine 6-phosphate + acetate [RHEA:22936]

Not placed at a step:
Member: N-acylglucosamine 2-epimerase (EC 5.1.3.8). Genes: RENBP (A0A8B7T4A8)
  an N-acyl-D-glucosamine = an N-acyl-D-mannosamine [RHEA:19033]
